Glycerolipid metabolism - Cedecea neteri SSMD04
KEGG pathway cnt00561
Organism: Cedecea neteri SSMD04 (Prokaryotes > Bacteria > Enterobacteria > Cedecea)
Derived from the reference map by orthology, which does not show that the pathway is active here.
Class: Metabolism > Lipid metabolism

## Acylglycerol degradation (module M00098, partly present)
1. Triacylglycerol => 1,2-Diacyl-sn-glycerol. Triacylglycerol + H2O <=> 1,2-Diacyl-sn-glycerol + Fatty acid (R02250, EC 3.1.1.3). Catalysed by triacylglycerol lipase: JT31_17475.
2. 1,2-Diacyl-sn-glycerol => 1-Acylglycerol. 1,2-Diacyl-sn-glycerol + H2O <=> 1-Acylglycerol + Fatty acid (R02687, EC 3.1.1.3). Catalysed by triacylglycerol lipase: JT31_17475.
3. 1-Acylglycerol => Glycerol. Reaction R01351. No gene is listed for this step.

## Further reactions
- sn-Glycerol 3-phosphate => 1-Acyl-sn-glycerol 3-phosphate. sn-Glycerol 3-phosphate + Acyl-CoA <=> 1-Acyl-sn-glycerol 3-phosphate + CoA (R00851, EC 2.3.1.15). Catalysed by glycerol-3-phosphate O-acyltransferase: JT31_11045.
- 1-Acyl-sn-glycerol 3-phosphate => Phosphatidate. Phosphatidate + CoA <=> 1-Acyl-sn-glycerol 3-phosphate + Acyl-CoA (R02241, EC 2.3.1.51). Catalysed by 1-acyl-sn-glycerol-3-phosphate acyltransferase: JT31_15550.
- Glycerol => sn-Glycerol 3-phosphate. ATP + Glycerol <=> ADP + sn-Glycerol 3-phosphate (R00847, EC 2.7.1.30). Catalysed by glycerol kinase: glpK (JT31_12010).
- Acyl phosphate + sn-Glycerol 3-phosphate => 1-Acyl-sn-glycerol 3-phosphate. Acyl phosphate + sn-Glycerol 3-phosphate <=> 1-Acyl-sn-glycerol 3-phosphate + Orthophosphate (R12241, EC 2.3.1.275). Catalysed by acyl phosphate:glycerol-3-phosphate acyltransferase: JT31_09450.
- 1,2-Diacyl-sn-glycerol => Phosphatidate. ATP + 1,2-Diacyl-sn-glycerol <=> ADP + Phosphatidate (R02240, EC 2.7.1.107). Catalysed by diacylglycerol kinase (ATP): JT31_11040.
- Glycerone => Glycerone phosphate. ATP + Glycerone <=> ADP + Glycerone phosphate (R01011, EC 2.7.1.29). Catalysed by glycerone kinase: JT31_15170.
- D-Glyceraldehyde <=> D-Glycerate. D-Glyceraldehyde + NAD+ + H2O <=> D-Glycerate + NADH + H+ (R01752, EC 1.2.1.3). Catalysed by aldehyde dehydrogenase (NAD+): JT31_01655.
- D-Glycerate => 2-Phospho-D-glycerate. D-Glycerate + ATP <=> 2-Phospho-D-glycerate + ADP (R08572, EC 2.7.1.165). Catalysed by glycerate 2-kinase: JT31_14705.
- Acyl-[acyl-carrier protein] => Acyl phosphate. Acyl-[acyl-carrier protein] + Orthophosphate <=> Acyl phosphate + Acyl-carrier protein (R12240, EC 2.3.1.274). Catalysed by phosphate acyltransferase: JT31_04320.
